Organism: Medicago truncatula
Source: MapMan bin assignment (PLAZA 5.0)

Methylsterol monooxygenase component SMO1 (2):
Medtr4g102060, Medtr7g074900

Methylsterol monooxygenase component SMO2 (3):
Medtr5g035190, Medtr6g039970, Medtr8g063210

3-beta hydroxysteroid dehydrogenase component CSD (2):
Medtr3g105440 Medtr4g068110

Sterone ketoreductase component SKR (3):
Medtr1g068955 Medtr7g094510 Medtr7g094520

Scaffold protein component ERG28 (1):
Medtr3g110600

MapMan bin: Lipid metabolism > phytosterol biosynthesis > phytosterol C4-demethylation complex
Identifier: 5.5.2
Parent bin: Lipid metabolism > phytosterol biosynthesis
Child terms with annotated genes: Lipid metabolism > phytosterol biosynthesis > phytosterol C4-demethylation complex > methylsterol monooxygenase component SMO1 (2); Lipid metabolism > phytosterol biosynthesis > phytosterol C4-demethylation complex > methylsterol monooxygenase component SMO2 (3); Lipid metabolism > phytosterol biosynthesis > phytosterol C4-demethylation complex > 3-beta hydroxysteroid dehydrogenase component CSD (2); Lipid metabolism > phytosterol biosynthesis > phytosterol C4-demethylation complex > sterone ketoreductase component SKR (3); Lipid metabolism > phytosterol biosynthesis > phytosterol C4-demethylation complex > scaffold protein component ERG28 (1)
